# Flagellar assembly - Rhodopseudomonas sp. BAL398
KEGG pathway rhol02040
Organism: Rhodopseudomonas sp. BAL398 (Prokaryotes > Bacteria > Alphaproteobacteria > Rhodopseudomonas)
Genes are placed on KEGG's reference pathway by orthology. The organism may not use every step.
Only part of this genome's gene assignments is listed here.
Class: Cellular Processes > Cell motility

[Genes]
flgA (RBJ75_12385): flagellar basal body P-ring formation protein FlgA [K02386]
flgB (RBJ75_12320): flagellar basal-body rod protein FlgB [K02387]
flgC (RBJ75_12315): flagellar basal-body rod protein FlgC [K02388]
flgF (RBJ75_12375): flagellar basal-body rod protein FlgF [K02391]
flgG (RBJ75_12380): flagellar basal-body rod protein FlgG [K02392]
flgH (RBJ75_12390): flagellar L-ring protein FlgH [K02393]
flgJ (RBJ75_12450): peptidoglycan hydrolase FlgJ [K02395]
flgK (RBJ75_12495): flagellar hook-associated protein 1 [K02396]
flhA (RBJ75_27870): flagellar biosynthesis protein FlhA [K02400]
flhB (RBJ75_12295): flagellar biosynthesis protein FlhB [K02401]
fliE (RBJ75_12310): flagellar hook-basal body complex protein FliE [K02408]
fliF (RBJ75_26015): flagellar M-ring protein FliF [K02409]
fliG (RBJ75_26020): flagellar motor switch protein FliG [K02410]
fliI (RBJ75_27845): flagellum-specific ATP synthase [K02412; EC 7.4.2.8]
fliJ (RBJ75_27850): flagellar protein FliJ [K02413]
RBJ75_26255: flagellar hook-length control protein FliK [K02414]
fliL (RBJ75_12370): flagellar protein FliL [K02415]
fliM (RBJ75_12365): flagellar motor switch protein FliM [K02416]
RBJ75_12325: flagellar biosynthetic protein FliO [K02418]
fliP (RBJ75_12330): flagellar biosynthesis protein FliP [K02419]
fliQ (RBJ75_12305): flagellar biosynthesis protein FliQ [K02420]
fliR (RBJ75_12300): flagellar biosynthesis protein FliR [K02421]
rpoD (RBJ75_26190): RNA polymerase primary sigma factor [K03086]
rpoN (RBJ75_18970): RNA polymerase sigma-54 factor [K03092]
